4 hydroxyphenylacetate catabolism in Corynebacterium capitovis DSM 44611
Subsystem of EMBL GEMs Corynebacterium capitovis DSM 44611, a genome-scale metabolic model of Corynebacterium capitovis DSM 44611. It holds 4 reactions and 2 genes.
The model file names no subsystems; reactions are grouped by the subsystem or pathway that their identifiers have in BiGG, VMH, KEGG or MetaCyc, so a group may be only a fragment of its pathway.

reaction | equation | compartment | EC | gene rule | PMID
4HOXPACMOF: 4 hydroxyphenylacetate 3 monooxygenase FADH2 | Flavin adenine dinucleotide reduced + O2 + 4-Hydroxyphenylacetate → Flavin adenine dinucleotide oxidized + H2O + 3-4-Dihydroxyphenylacetate | cytosol | 1.14.14.9 | WP_083893913.1 | -
DHPDO: 3 4 dihydroxyphenylacetate 2 3 dioxygenase | O2 + 3-4-Dihydroxyphenylacetate → H+ + 2-Hydroxy-5-carboxymethylmuconate-Semialdehyde | cytosol | 1.13.11.15 | - | -
CMCMSAD: 4 carboxy 2 hydroxymuconate 6 semialdehyde dehydrogenase | H2O + Nicotinamide adenine dinucleotide + 2-Hydroxy-5-carboxymethylmuconate-Semialdehyde → 2 H+ + Nicotinamide adenine dinucleotide - reduced + 5-Carboxymethyl-2-hydroxymuconate | cytosol | 1.2.1.60 | - | -
OPTCCL: 5 carboxy 2 oxohept 3 enedioate decarboxylation | H+ + 5-Carboxy-2-oxohept-3-enedioate → CO2 + 2-Hydroxyhepta-2-4-dienedioate | cytosol | - | WP_018017978.1 | -